Organism: Zea mays Ki11
Source: MaizeGDB_E2P2_Ki11 E2P2 pathway table (computationally predicted pathway/genome database)

Reactions in order:
1. L-glutamate + ATP => γ-L-glutamyl 5-phosphate + ADP (EC 2.7.2.11)
   enzyme: glutamate 5-kinase, encoded by Zm00030ab290340, Zm00030ab349870, Zm00030ab369990
2. γ-L-glutamyl 5-phosphate + NADPH + H+ => L-glutamate 5-semialdehyde + phosphate + NADP+ (EC 1.2.1.41)
   enzyme: glutamate-5-semialdehyde dehydrogenase, encoded by Zm00030ab290340, Zm00030ab349870, Zm00030ab369990
3. L-glutamate 5-semialdehyde <=> H+ + H2O + (S)-1-pyrroline-5-carboxylate (spontaneous)
4. (S)-1-pyrroline-5-carboxylate + NAD(P)H + 2 H+ => L-proline + NAD(P)+ (EC 1.5.1.2)
   enzyme: pyrroline-5-carboxylate reductase, encoded by Zm00030ab141230, Zm00030ab263030

Genes (5): Zm00030ab290340, Zm00030ab349870, Zm00030ab369990, Zm00030ab141230, Zm00030ab263030

The pathway described above is: L-proline biosynthesis I

Identifier: PROSYN-PWY
Pathway class: L-proline Biosynthesis
Linked pathways: L-glutamate -> L-glutamate Biosynthesis
Evidence in the reference record: experimental
